# Nucleotide metabolism > purines > GMP biosynthesis > AMP deaminase activities > N6-methylated-AMP deaminase (MAPDA/ADAL)

Organism: Sorghum bicolor
Source: MapMan bin assignment (PLAZA 5.0)

Genes assigned to this bin (1):
- LOC8073143 (adenosine deaminase-like protein)

Identifier: 6.1.2.1.2
Parent bin: Nucleotide metabolism > purines > GMP biosynthesis > AMP deaminase activities
